Organism: Zea mays NC358
Source: MaizeGDB_E2P2_NC358 E2P2 pathway table (computationally predicted pathway/genome database)

Reactions in order:
1. S-adenosyl-L-methionine + (E)-caffeoyl-CoA => H+ + feruloyl-CoA + S-adenosyl-L-homocysteine (EC 2.1.1.104)
   enzyme: caffeoyl-CoA O-methyltransferase, encoded by Zm00037ab101660, Zm00037ab201550, Zm00037ab201560, Zm00037ab267050, Zm00037ab275840, Zm00037ab379680, Zm00037ab420520
2. feruloyl-CoA + 2-oxoglutarate + dioxygen => 6'-hydroxyferuloyl-CoA + succinate + CO2 (EC 1.14.11)
   no enzyme is linked to this step in the database
3. 6'-hydroxyferuloyl-CoA => scopoletin + coenzyme A (spontaneous)

Genes (7): Zm00037ab101660, Zm00037ab201550, Zm00037ab201560, Zm00037ab267050, Zm00037ab275840, Zm00037ab379680, Zm00037ab420520

The pathway described above is: scopoletin biosynthesis

Identifier: PWY-6792
Pathway class: Coumarins Biosynthesis
Linked pathways: (E)-caffeoyl-CoA -> phenylpropanoid biosynthesis
Evidence in the reference record: experimental
References: PMID 18547395

Summary (from the reference record of this pathway):
Scopoletin (7-hydroxy-6-methoxy coumarin) is a hydroxycoumarin. It is found in a number of plant species including Arabidopsis, cassava, sweet potato, sunflower, cotton and tobacco [PMID 19004461, 18547395]. Scopoletin is thought to be involved in plant defense responses. In tobacco, accumulation of scopoletin was shown to strongly correlate with tobacco mosaic virus-induced localized acquired resistance [PMID 12060240]. Scopoletin was indicated to have many pharmacological effects as well, such as antidepressant [PMID 20599906], anti-arthritic [PMID 21078410], anti-gastro-esophageal inflammatory [PMID 21163341], potential in ameliorate insulin resistance [PMID 20886413], and potential in treatment of hypertriglyceridemia [PMID 17786283]. In addition, it was also shown to have antitermite activity [PMID 20563628]. The biosynthesis pathway leading to scopoletin in plants is still largely unclear. Genetic and biochemical evidence in Arabidopsis supports that, in this plant, scopoletin is derived from feruloyl-CoA, not ferulate [PMID 18547395] as previously thought. A 2-oxoglutarate-dependent dioxygenase is responsible for the ortho-hydroxylation of feruloyl-CoA, an important branch point from lignin biosynthesis. Ortho-hydroxylation of the feruloyl-CoA aromatic ring is followed by trans-cis isomerization of the side chain, and subsequent lactonization to close the ring and yield scopoletin. The mechanism of the E-Z isomerization step in the biosynthesis of coumarins varies between genera or even species, for being either light-dependent photoisomerization or light-independent enzyme catalyzed isomerization [PMID 19004461]. It is not clear what mechanism is involved in the above depicted scopoletin biosynthesis pathway in Arabidopsis.
